Teichoic acid biosynthesis - Fastidiosipila sanguinis
KEGG pathway fsa00552
Organism: Fastidiosipila sanguinis (Prokaryotes > Bacteria > Clostridia > Fastidiosipila)
Genes are placed on KEGG's reference pathway by orthology. The organism may not use every step.
Class: Metabolism > Glycan biosynthesis and metabolism

Reactions
* di-trans,poly-cis-Undecaprenyl diphosphate => di-trans,poly-cis-Undecaprenyl phosphate. di-trans,poly-cis-Undecaprenyl diphosphate + H2O <=> di-trans,poly-cis-Undecaprenyl phosphate + Orthophosphate (R05627, EC 3.6.1.27). Catalysed by undecaprenyl-diphosphatase: C5Q98_07490.
* UDP-D-glucose + 1,2-Diacyl-sn-glycerol => beta-Glc-DAG. UDP-D-glucose + 1,2-Diacyl-sn-glycerol <=> UDP + beta-Glc-DAG (R12898, EC 2.4.1.315). Catalysed by processive 1,2-diacylglycerol beta-glucosyltransferase: C5Q98_00105.
* UDP-D-glucose + beta-Glc-DAG => Glc2-DAG. UDP-D-glucose + beta-Glc-DAG <=> UDP + Glc2-DAG (R12899, EC 2.4.1.315). Catalysed by processive 1,2-diacylglycerol beta-glucosyltransferase: C5Q98_00105.

Other genes on the map
* C5Q98_01570: hypothetical protein [K01005; EC 2.7.8.-]
* C5Q98_03155: hypothetical protein [K01005; EC 2.7.8.-]
